A KEGG organism pathway
Organism: Colias croceus (clouded yellow) (Eukaryotes > Animals > Insects > Lepidoptera)
Genes are placed on KEGG's reference pathway by orthology. The organism may not use every step.

[Genes]
Chc (123700222): clathrin heavy chain [K04646]
AP-2alpha (123696446): AP-2 complex subunit alpha [K11824]
AP-2mu (123696389): AP-2 complex subunit mu [K11826]
AP-2sigma (123699523): AP-2 complex subunit sigma [K11827]
garnet (123701085): AP-3 complex subunit delta [K12396]
rb (123698389): AP-3 complex subunit beta-2 [K12397]
carmine (123699493): AP-3 complex subunit mu-1 [K12398]
or (123704073): AP-3 complex subunit sigma-2 [K12399]
Blos1 (123696423): biogenesis of lysosome-related organelles complex 1 subunit 1 [K20185]
Blos2 (123705494): biogenesis of lysosome-related organelles complex 1 subunit 2 [K16750]
Muted (123692218): biogenesis of lysosome-related organelles complex 1 subunit 5 [K20187]
123701641: biogenesis of lysosome-related organelles complex 1 subunit 6-like [K20188]
Snapin (123699353): SNAPIN protein homolog [K20002]
Snap29 (123700485): synaptosomal-associated protein 29 [K08509]
123692870: formylglycine-generating enzyme [K13444; EC 1.8.3.7]
AP-1gamma (123690853): AP-1 complex subunit gamma-1 isoform X1 [K12391]
AP-1-2beta (123700225): AP-1 complex subunit beta-1 isoform X1 [K12392]
AP-1mu (123701296): AP-1 complex subunit mu-1 [K12393]
AP-1sigma (123694950): AP-1 complex subunit sigma-2 isoform X1 [K12394]
123690911: spatacsin [K19026]
Sptz (123699941): zinc finger FYVE domain-containing protein 26 homolog isoform X1 [K19027]
Vps29 (123700117): vacuolar protein sorting-associated protein 29 [K18467]
Vps35 (123701963): vacuolar protein sorting-associated protein 35 [K18468]
Vps26 (123703655): vacuolar protein sorting-associated protein 26B [K18466]
Rab7 (123699656): ras-related protein Rab-7a [K07897; EC 3.6.5.2]
123705675: pleckstrin homology domain-containing family M member 1-like [K23282]
123697189: V-type proton ATPase catalytic subunit A [K02145; EC 7.1.2.2]
Vha55 (123702955): V-type proton ATPase subunit B [K02147]
Vha44 (123703117): V-type proton ATPase subunit C [K02148]
123697345: V-type proton ATPase subunit D isoform X1 [K02149]
123698522: V-type proton ATPase subunit D 1-like [K02149]
Vha26 (123700854): V-type proton ATPase subunit E [K02150]
Vha14-1 (123693280): V-type proton ATPase subunit F [K02151]
Vha13 (123701809): V-type proton ATPase subunit G [K02152]
VhaSFD (123697990): V-type proton ATPase subunit H isoform X1 [K02144]
123693022: V-type proton ATPase 116 kDa subunit a1-like [K02154]
Vha100-2 (123693419): V-type proton ATPase 116 kDa subunit a1 [K02154]
Vha100-1 (123693435): V-type proton ATPase 116 kDa subunit a1 isoform X1 [K02154]
123705098: V-type proton ATPase 116 kDa subunit a1-like [K02154]
VhaPPA1-1 (123692693): V-type proton ATPase 21 kDa proteolipid subunit [K03661]
VATPc (123691779): V-type proton ATPase 16 kDa proteolipid subunit [K02155]
VhaAC39-1 (123705846): V-type proton ATPase subunit d [K02146]
123702139: V-type proton ATPase subunit e 2-like [K02153]
Rbcn-3A (123698767): dmX-like protein 2 [K24155]
rogdi (123691137): protein rogdi [K24628]
Rbcn-3B (123704168): WD repeat-containing protein 7 [K24738]
mtd (123705668): oxidation resistance protein 1 isoform X1 [K25442]
123703776: lysosome-associated membrane glycoprotein 5 [K28774]
123691276: CD63 antigen-like [K06497]
123691307: CD63 antigen-like [K06497]
123691342: CD63 antigen-like [K06497]
123691473: CD63 antigen-like isoform X1 [K06497]
Vamp7 (123691752): vesicle-associated membrane protein 7 [K08515]
123691862: vesicle-associated membrane protein 7-like [K08515]
Arl8 (123692773): ADP-ribosylation factor-like protein 8 [K07955]
Vps11 (123697769): vacuolar protein sorting-associated protein 11 homolog [K20179]
Vps16A (123695077): vacuolar protein sorting-associated protein 16 homolog [K20180]
dor (123695415): vacuolar protein sorting-associated protein 18 homolog [K20181]
car (123700043): vacuolar protein sorting-associated protein 33A [K20182]
Vps39 (123697398): vam6/Vps39-like protein [K20183]
lt (123695881): vacuolar protein sorting-associated protein 41 homolog [K20184]
123701723: kxDL motif-containing protein CG10681 [K20818]
BORCS5 (123704370): BLOC-1-related complex subunit 5 isoform X1 [K20819]
BORCS6 (123697900): BLOC-1-related complex subunit 6 [K20820]
123694409: BLOC-1-related complex subunit 8 homolog [K20822]
TOR1 (123697675): serine/threonine-protein kinase Tor-like [K07203; EC 2.7.11.1]
mTor (123697875): serine/threonine-protein kinase mTOR isoform X1 [K07203; EC 2.7.11.1]
raptor (123695900): regulatory-associated protein of mTOR [K07204]
Lst8 (123696137): target of rapamycin complex subunit lst8 [K08266]
RagA-B (123701291): ras-related GTP-binding protein A [K16185]
RagC-D (123693402): ras-related GTP-binding protein C [K16186]
Lamtor1 (123701190): uncharacterized protein LOC123701190 [K20397]
Lamtor2 (123695480): ragulator complex protein LAMTOR2 homolog [K20398]
Lamtor3 (123697860): ragulator complex protein LAMTOR3 homolog [K04370]
Lamtor4 (123696089): ragulator complex protein LAMTOR4 isoform X1 [K20399]
Lamtor5 (123705889): ragulator complex protein LAMTOR5 [K16344]
123701742: MTOR-associated protein MEAK7 isoform X1 [K27947]
anchor (123694460): integral membrane protein GPR155 isoform X1 [K28455]
FIG4 (123693985): polyphosphoinositide phosphatase [K22913; EC 3.1.3.-]
Hgsnat (123692132): heparan-alpha-glucosaminide N-acetyltransferase [K10532; EC 2.3.1.78]
123701661: heparan-alpha-glucosaminide N-acetyltransferase-like [K10532; EC 2.3.1.78]
123694131: mucolipin-3-like [K04994]
123696135: lysosomal-associated transmembrane protein 4A [K12387]
Cln7 (123696707): major facilitator superfamily domain-containing protein 8 [K12307]
ClC-b (123695829): H(+)/Cl(-) exchange transporter 7 [K05016]
123692253: osteopetrosis-associated transmembrane protein 1 isoform X1 [K23863]
123700547: two pore channel protein 1-like isoform X1 [K16896]
Npc1a (123697796): NPC intracellular cholesterol transporter 1 isoform X1 [K12385]
123697469: ecdysteroid-regulated 16 kDa protein-like [K13443]
123699969: ecdysteroid-regulated 16 kDa protein-like [K13443]
123700302: uncharacterized protein LOC123700302 [K13443]
123700434: NPC intracellular cholesterol transporter 2-like [K13443]
123700343: cholesterol transporter ABCA5-like isoform X1 [K05648]
Vps13 (123692973): vacuolar protein sorting-associated protein 13 [K19525]
123696747: vacuolar protein sorting-associated protein 13A-like [K19525]
Osbp (123700067): oxysterol-binding protein 1 [K20456]
123694945: oxysterol-binding protein-related protein 1 isoform X1 [K20174]
123702005: oxysterol-binding protein-related protein 3-like isoform X1 [K20463]
Ent1 (123693537): equilibrative nucleoside transporter 3 [K15014]
Ent2 (123702604): equilibrative nucleoside transporter 1 [K15014]
123691581: proton-coupled amino acid transporter-like protein pathetic [K14209]
123691582: proton-coupled amino acid transporter-like protein pathetic [K14209]
123691583: proton-coupled amino acid transporter-like protein pathetic [K14209]
123691682: proton-coupled amino acid transporter-like protein CG1139 [K14209]
123691756: proton-coupled amino acid transporter-like protein pathetic isoform X1 [K14209]
123691760: proton-coupled amino acid transporter-like protein CG1139 [K14209]
123691805: proton-coupled amino acid transporter-like protein CG1139 [K14209]
123693804: proton-coupled amino acid transporter 4 [K14209]
123703876: proton-coupled amino acid transporter-like protein pathetic [K14209]
123704981: proton-coupled amino acid transporter-like protein CG1139 [K14209]
123705068: proton-coupled amino acid transporter-like protein CG1139 isoform X1 [K14209]
123705195: proton-coupled amino acid transporter-like protein CG1139 isoform X1 [K14209]
123705282: proton-coupled amino acid transporter-like protein CG1139 [K14209]
123705314: proton-coupled amino acid transporter-like protein CG1139 [K14209]
123705433: proton-coupled amino acid transporter-like protein CG1139 [K14209]
path (123705449): proton-coupled amino acid transporter-like protein pathetic [K14209]
Ctns (123692477): cystinosin homolog isoform X1 [K12386]
Picot (123696141): putative inorganic phosphate cotransporter isoform X1 [K12301]
MFS10 (123696158): sialin [K12301]
CtsB (123695301): cathepsin B [K01363; EC 3.4.22.1]
CatD (123696673): lysosomal aspartic protease [K01379; EC 3.4.23.5]
123694992: procathepsin L-like [K01373; EC 3.4.22.41]
Bcp (123696676): cathepsin L [K01365; EC 3.4.22.15]
123691882: lysosomal acid glucosylceramidase-like [K01201; EC 3.2.1.45]
123700761: lysosomal acid glucosylceramidase-like [K01201; EC 3.2.1.45]
123701484: alpha-N-acetylgalactosaminidase isoform X1 [K01204; EC 3.2.1.49]
123696334: beta-glucuronidase [K01195; EC 3.2.1.31]
Fuca (123691377): tissue alpha-L-fucosidase [K01206; EC 3.2.1.51]
Hexo1 (123693595): chitooligosaccharidolytic beta-N-acetylglucosaminidase [K12373; EC 3.2.1.52]
Hexo2 (123694356): chitooligosaccharidolytic beta-N-acetylglucosaminidase [K12373; EC 3.2.1.52]
123699229: beta-hexosaminidase subunit beta-like [K12373; EC 3.2.1.52]
beta-Man (123699581): beta-mannosidase [K01192; EC 3.2.1.25]
123691620: arylsulfatase I isoform X1 [K01135; EC 3.1.6.12]
123700235: N-acetylglucosamine-6-sulfatase-like [K01137; EC 3.1.6.14]
Ids (123691749): iduronate 2-sulfatase isoform X1 [K01136; EC 3.1.6.13]
Sgsh (123695885): N-sulphoglucosamine sulphohydrolase [K01565; EC 3.10.1.1]
123692715: lipase 3-like [K01052; EC 3.1.1.13]
123695661: LOW QUALITY PROTEIN: lipase 1-like [K01052; EC 3.1.1.13]
123706353: phospholipase A2 group XV-like [K06129; EC 3.1.1.5]
123703078: lysosomal acid phosphatase-like [K14410; EC 3.1.3.2]
123705086: prostatic acid phosphatase-like [K14410; EC 3.1.3.2]
123696432: sphingomyelin phosphodiesterase isoform X1 [K12350; EC 3.1.4.12]
123691782: N(4)-(Beta-N-acetylglucosaminyl)-L-asparaginase [K01444; EC 3.5.1.26]
Ppt1 (123694372): palmitoyl-protein thioesterase 1 [K01074; EC 3.1.2.22]
Ppt2 (123706322): lysosomal thioesterase PPT2 homolog [K01074; EC 3.1.2.22]
123691569: lipopolysaccharide-induced tumor necrosis factor-alpha factor homolog
123691718: lipopolysaccharide-induced tumor necrosis factor-alpha factor homolog
123699691: lipopolysaccharide-induced tumor necrosis factor-alpha factor homolog
123699967: lipopolysaccharide-induced tumor necrosis factor-alpha factor homolog
123699971: lipopolysaccharide-induced tumor necrosis factor-alpha factor homolog
123705406: LITAF domain-containing protein

Name of this pathway: Lysosome - Colias croceus (clouded yellow)
KEGG pathway ccrc04142
Class: Cellular Processes > Transport and catabolism
